Organism: Pseudorhizobium banfieldiae. Proteins placed by automatic annotation (unreviewed entries).

Sub-pathway: phenylpyruvate from prephenate
Step 1 of 1: prephenate dehydratase (EC 4.2.1.51). Genes: pheA (NT26_4039, L0NLV2)
  prephenate + H(+) = 3-phenylpyruvate + CO2 + H2O [RHEA:21648]

Pathway: L-phenylalanine biosynthesis (amino-acid biosynthesis) in Pseudorhizobium banfieldiae.
